Galactose metabolism in Paraburkholderia caballeronis

Class: Carbohydrate metabolism. Proteins placed by automatic annotation (unreviewed entries).

Member: UDP-glucose 4-epimerase (EC 5.1.3.2). Genes: SAMN05192542_109116 (A0A1H7R5L9)
  UDP-alpha-D-glucose = UDP-alpha-D-galactose [RHEA:22168]
